L-lysine degradation via saccharopine pathway in Leptospira fluminis

Class: Amino-acid degradation. Proteins placed by automatic annotation (unreviewed entries).

Sub-pathway: glutaryl-CoA from L-lysine
Step 6 of 6: dihydrolipoyllysine-residue succinyltransferase (EC 2.3.1.61). Genes: odhB (EHO61_15695, A0A4V3JE70)
  N(6)-[(R)-dihydrolipoyl]-L-lysyl-[protein] + succinyl-CoA = N(6)-[(R)-S(8)-succinyldihydrolipoyl]-L-lysyl-[protein] + CoA [RHEA:15213]
